Organism: Phyllostachys edulis
Source: MapMan bin assignment (PLAZA 5.0)

Genes assigned to this bin (1):
- PH02Gene18540

MapMan bin: Cell cycle organisation > mitosis and meiosis > chromatin condensation > condensin II complex > component CAP-D2B
Identifier: 13.3.1.3.1
Parent bin: Cell cycle organisation > mitosis and meiosis > chromatin condensation > condensin II complex
